Organism: Bipolaris maydis ATCC 48331. Proteins placed by automatic annotation (unreviewed entries).

Sub-pathway: nicotinate D-ribonucleotide from nicotinate
Step 1 of 1: nicotinate phosphoribosyltransferase (EC 6.3.4.21). Genes: COCC4DRAFT_125020 (N4XEI4)
  5-phospho-alpha-D-ribose 1-diphosphate + nicotinate + ATP + H2O = nicotinate beta-D-ribonucleotide + ADP + phosphate + diphosphate [RHEA:36163]

Sub-pathway: quinolinate from L-kynurenine
Step 1 of 3: kynurenine 3-monooxygenase (EC 1.14.13.9). Genes: BNA4 (COCC4DRAFT_125047, N4XAE9)
  L-kynurenine + NADPH + O2 + H(+) = 3-hydroxy-L-kynurenine + NADP(+) + H2O [RHEA:20545]
Step 2 of 3: kynureninase (EC 3.7.1.3). Genes: BNA5 (COCC4DRAFT_140884, N4XCF3), BNA5 (COCC4DRAFT_40411, N4XEP7)
  L-kynurenine + H2O = anthranilate + L-alanine + H(+) [RHEA:16813]
  3-hydroxy-L-kynurenine + H2O = 3-hydroxyanthranilate + L-alanine + H(+) [RHEA:25143]
Step 3 of 3: 3-hydroxyanthranilate 3,4-dioxygenase (EC 1.13.11.6). Genes: BNA1 (COCC4DRAFT_53245, N4WYA2)
  3-hydroxyanthranilate + O2 = (2Z,4Z)-2-amino-3-carboxymuconate 6-semialdehyde [RHEA:17953]

Sub-pathway: nicotinate D-ribonucleotide from quinolinate
Step 1 of 1: nicotinate-nucleotide diphosphorylase (carboxylating) (EC 2.4.2.19). Genes: COCC4DRAFT_33972 (N4WYP5)
  nicotinate beta-D-ribonucleotide + CO2 + diphosphate = quinolinate + 5-phospho-alpha-D-ribose 1-diphosphate + 2 H(+) [RHEA:12733]

Sub-pathway: deamido-NAD(+) from nicotinate D-ribonucleotide
Step 1 of 1: nicotinate-nucleotide adenylyltransferase (EC 2.7.7.18); nicotinamide-nucleotide adenylyltransferase (EC 2.7.7.1). Genes: COCC4DRAFT_40084 (N4XJX3)
  nicotinate beta-D-ribonucleotide + ATP + H(+) = deamido-NAD(+) + diphosphate [RHEA:22860]
  beta-nicotinamide D-ribonucleotide + ATP + H(+) = diphosphate + NAD(+) [RHEA:21360]

Sub-pathway: NAD(+) from deamido-NAD(+) (L-Gln route)
Step 1 of 1: NAD(+) synthase (glutamine-hydrolyzing) (EC 6.3.5.1). Genes: COCC4DRAFT_49085 (N4XPW2)
  deamido-NAD(+) + L-glutamine + ATP + H2O = L-glutamate + AMP + diphosphate + NAD(+) + H(+) [RHEA:24384]

Pathway: NAD(+) biosynthesis (cofactor biosynthesis) in Bipolaris maydis ATCC 48331.
